# Phytohormone action > gibberellin > biosynthesis > ent-copalyl diphosphate synthase

Organism: Capsicum annuum
Source: MapMan bin assignment (PLAZA 5.0)

Genes assigned to this bin (4):
- CAN.G140.38
- CAN.G1078.5
- CAN.G514.9
- CAN.G1549.6

Identifier: 11.6.1.1
Parent bin: Phytohormone action > gibberellin > biosynthesis
